Organism: Mus musculus (translated from human by orthology)
Evidence: text mining, prediction, high-throughput screens or automatic expansion of pathway diagrams; not curated as such by hand

Text-mined or predicted regulation:
Hif1a (Hypoxia-inducible factor 1-alpha) regulates transcription of [this gene product] [HTRIdb, PAZAR, DoRothEA confidence D; PMID 19828020]
Transcription factors without a cited paper, each regulates transcription of [this gene product]: Atf4 [JASPAR, ReMap, DoRothEA confidence C]; Cebpa [JASPAR, PAZAR, DoRothEA confidence C]; Ctcf, Egr1, Ets1, Fos, Foxa1, Gata2, Gata3, Hnf4a, Spi1, Stat1, Tfap2c [PAZAR, DoRothEA confidence D]; E2f1 [HOCOMOCO, PAZAR, DoRothEA confidence C]; E2f4 [HOCOMOCO, JASPAR, PAZAR, DoRothEA confidence C]

Target: Vps45
Identifier: P97390
Protein name: Vacuolar protein sorting-associated protein 45